# Phenylalanine, tyrosine and tryptophan biosynthesis - Leishmania braziliensis
KEGG pathway lbz00400
Organism: Leishmania braziliensis (Eukaryotes > Protists > Euglenozoa > Kinetoplasts)
Genes are placed on KEGG's reference pathway by orthology. The organism may not use every step.
Class: Metabolism > Amino acid metabolism

## Reactions
* Phenylpyruvate <=> L-Phenylalanine. L-Phenylalanine + 2-Oxoglutarate <=> Phenylpyruvate + L-Glutamate (R00694, EC 2.6.1.1, 2.6.1.5). Catalysed by tyrosine aminotransferase: TAT (LBRM_35_2580); aspartate aminotransferase, cytoplasmic: LBRM_34_0810; aspartate aminotransferase, mitochondrial: LBRM_24_0370.
* 3-(4-Hydroxyphenyl)pyruvate <=> L-Tyrosine. L-Tyrosine + 2-Oxoglutarate <=> 3-(4-Hydroxyphenyl)pyruvate + L-Glutamate (R00734, EC 2.6.1.1, 2.6.1.5). Catalysed by tyrosine aminotransferase: TAT; aspartate aminotransferase, cytoplasmic: LBRM_34_0810; aspartate aminotransferase, mitochondrial: LBRM_24_0370.
* L-Phenylalanine => L-Tyrosine. Tetrahydrobiopterin + L-Phenylalanine + Oxygen <=> Dihydrobiopterin + L-Tyrosine + H2O (R01795, EC 1.14.16.1). Catalysed by phenylalanine-4-hydroxylase: PAH (LBRM_28_1380).
